# alpha-Linolenic acid metabolism - Comamonas resistens
KEGG pathway crj00592
Organism: Comamonas resistens (Prokaryotes > Bacteria > Betaproteobacteria > Comamonas)
Derived from the reference map by orthology, which does not show that the pathway is active here.
Class: Metabolism > Lipid metabolism

Reactions
  3-Oxo-OPC8-CoA => OPC6-CoA. OPC6-CoA + Acetyl-CoA <=> CoA + 3-Oxo-OPC8-CoA (R07891, EC 2.3.1.16). Catalysed by acetyl-CoA acyltransferase: QMY55_09035, QMY55_20665.
  3-Oxo-OPC6-CoA => OPC4-CoA. OPC4-CoA + Acetyl-CoA <=> CoA + 3-Oxo-OPC6-CoA (R07895, EC 2.3.1.16). Catalysed by acetyl-CoA acyltransferase: QMY55_09035, QMY55_20665.
  3-Oxo-OPC4-CoA => (+)-7-Isojasmonic acid CoA. (+)-7-Isojasmonic acid CoA + Acetyl-CoA <=> CoA + 3-Oxo-OPC4-CoA (R07899, EC 2.3.1.16). Catalysed by acetyl-CoA acyltransferase: QMY55_09035, QMY55_20665.
  Phosphatidylcholine => (9Z,12Z,15Z)-Octadecatrienoic acid. Phosphatidylcholine + H2O <=> 1-Acyl-sn-glycero-3-phosphocholine + (9Z,12Z,15Z)-Octadecatrienoic acid (R07859, EC 3.1.1.4). Catalysed by phospholipase A1/A2: QMY55_01925.
  Phosphatidylcholine => (9Z,12Z,15Z)-Octadecatrienoic acid. Phosphatidylcholine + H2O <=> 2-Acyl-sn-glycero-3-phosphocholine + (9Z,12Z,15Z)-Octadecatrienoic acid (R07860, EC 3.1.1.32). Catalysed by phospholipase A1/A2: QMY55_01925.
